AMP biosynthesis via salvage pathway in Agromyces mariniharenae

Class: Purine metabolism. Proteins placed by automatic annotation (unreviewed entries).

Sub-pathway: AMP from ADP
Step 1 of 1: adenylate kinase (EC 2.7.4.3). Genes: adk (FYC51_12050, A0A5S4VCB5)
  AMP + ATP = 2 ADP [RHEA:12973]
